Glycerophospholipid metabolism in Gloeomargarita lithophora Alchichica-D10

Class: Membrane lipid metabolism. Proteins placed by automatic annotation (unreviewed entries).

Member: glycerol-3-phosphate dehydrogenase [NAD(P)(+)] (EC 1.1.1.94); glycerol-3-phosphate dehydrogenase (NAD(+)) (EC 1.1.1.8). Genes: gpsA (GlitD10_2095, A0A1J0AET1)
  sn-glycerol 3-phosphate + NAD(+) = dihydroxyacetone phosphate + NADH + H(+) [RHEA:11092]
  sn-glycerol 3-phosphate + NADP(+) = dihydroxyacetone phosphate + NADPH + H(+) [RHEA:11096]
